(S)-reticuline biosynthesis I in Fragilariopsis cylindrus
Subsystem of 16bestgem Fragilariopsis cylindrus, a genome-scale metabolic model of Fragilariopsis cylindrus. It holds 5 reactions and 15 genes.

1. S-Adenosyl-L-methionine:(RS)-norcoclaurine 6-O-methyltransferase (2.1.1.128-RXN)
   S-adenosyl-L-methionine + (S)-norcoclaurine -> H+ + (S)-coclaurine + S-adenosyl-L-homocysteine  (cytosol)
   Genes: FRACYDRAFT_269725

2. 3-Hydroxy-L-tyrosine carboxy-lyase (RXN66-221)
   H+ + L-dopa -> dopamine + CO2  (cytosol)
   Genes: (FRACYDRAFT_235034) or (FRACYDRAFT_188848)

3. putative aspartate aminotransferase (TYROSINE-AMINOTRANSFERASE-RXN)
   L-tyrosine + 2-oxoglutarate <-> 3-(4-hydroxyphenyl)pyruvate + L-glutamate  (cytosol)
   Genes: (FRACYDRAFT_238714) or (FRACYDRAFT_238442 and FRACYDRAFT_250461) or (FRACYDRAFT_209612 and FRACYDRAFT_170472) or (FRACYDRAFT_178139) or (FRACYDRAFT_179232) or (FRACYDRAFT_273803) or (FRACYDRAFT_170472) or (FRACYDRAFT_193396) or (FRACYDRAFT_209612) or (FRACYDRAFT_191710 and FRACYDRAFT_140996)

4. L-Tyrosine carboxy-lyase (TYROSINE-DECARBOXYLASE-RXN)
   L-tyrosine + H+ -> tyramine + CO2  (cytosol)
   Genes: (FRACYDRAFT_235034) or (FRACYDRAFT_188848)

5. RXN-9978
   tyramine + (6R)-L-erythro-5,6,7,8-tetrahydrobiopterin + dioxygen -> dopamine + 4a-hydroxy-L-erythro-5,6,7,8-tetrahydrobiopterin  (cytosol)
   Genes: FRACYDRAFT_188526